# Alanine, aspartate and glutamate metabolism - Roseitalea porphyridii
KEGG pathway rpod00250
Organism: Roseitalea porphyridii (Prokaryotes > Bacteria > Alphaproteobacteria > Roseitalea)
Derived from the reference map by orthology, which does not show that the pathway is active here.
Class: Metabolism > Amino acid metabolism

Reactions
Succinate semialdehyde => Succinate. Succinate semialdehyde + NAD+ + H2O <=> Succinate + NADH + H+ (R00713, EC 1.2.1.16). Catalysed by succinate-semialdehyde dehydrogenase / glutarate-semialdehyde dehydrogenase: E0E05_11010, E0E05_09965, E0E05_03955.
Succinate semialdehyde => Succinate. Succinate semialdehyde + NADP+ + H2O <=> Succinate + NADPH + H+ (R00714, EC 1.2.1.16, 1.2.1.79). Catalysed by succinate-semialdehyde dehydrogenase / glutarate-semialdehyde dehydrogenase: E0E05_11010, E0E05_09965, E0E05_03955.
L-Glutamate <=> Ammonia + 2-Oxoglutarate. L-Glutamate + NAD+ + H2O <=> 2-Oxoglutarate + Ammonia + NADH + H+ (R00243, EC 1.4.1.2). Catalysed by glutamate dehydrogenase: E0E05_00470.
L-Glutamate <=> Ammonia + 2-Oxoglutarate. L-Glutamate + NADP+ + H2O <=> 2-Oxoglutarate + Ammonia + NADPH + H+ (R00248, EC 1.4.1.13, 1.4.1.4). Catalysed by glutamate dehydrogenase (NADP+): E0E05_03820; glutamate synthase (NADPH) large chain: gltB (E0E05_14755); glutamate synthase (NADPH) small chain: E0E05_14735.
L-Glutamine + 2-Oxoglutarate => L-Glutamate. 2 L-Glutamate + NADP+ <=> L-Glutamine + 2-Oxoglutarate + NADPH + H+ (R00114, EC 1.4.1.13). Catalysed by glutamate synthase (NADPH) large chain: gltB; glutamate synthase (NADPH) small chain: E0E05_14735.
L-Glutamate => L-Glutamine. ATP + L-Glutamate + Ammonia <=> ADP + Orthophosphate + L-Glutamine (R00253, EC 6.3.1.2). Catalysed by glutamine synthetase: E0E05_06095, E0E05_02385, E0E05_02455, glnA (E0E05_08485).
L-Glutamine => Ammonia + L-Glutamate. L-Glutamine + H2O <=> L-Glutamate + Ammonia (R00256, EC 3.5.1.2, 6.3.5.5). Catalysed by carbamoyl-phosphate synthase large subunit: carB (E0E05_05065); carbamoyl-phosphate synthase small subunit: carA (E0E05_05085); phosphoribosylformylglycinamidine synthase subunit PurQ / glutaminase: purQ (E0E05_10395).
L-Glutamine => Carbamoyl phosphate. 2 ATP + L-Glutamine + HCO3- + H2O <=> 2 ADP + Orthophosphate + L-Glutamate + Carbamoyl phosphate (R00575, EC 6.3.5.5). Catalysed by carbamoyl-phosphate synthase large subunit: carB; carbamoyl-phosphate synthase small subunit: carA.
L-Glutamine => D-Glucosamine 6-phosphate. L-Glutamine + D-Fructose 6-phosphate <=> L-Glutamate + D-Glucosamine 6-phosphate (R00768, EC 2.6.1.16). Catalysed by glutamine---fructose-6-phosphate transaminase (isomerizing): E0E05_15235, E0E05_04070.
L-Glutamine => 5-Phosphoribosylamine. 5-Phosphoribosylamine + Diphosphate + L-Glutamate <=> L-Glutamine + 5-Phospho-alpha-D-ribose 1-diphosphate + H2O (R01072, EC 2.4.2.14). Catalysed by amidophosphoribosyltransferase: E0E05_06425.
(S)-1-Pyrroline-5-carboxylate <=> L-Glutamate. (S)-1-Pyrroline-5-carboxylate + NAD+ + 2 H2O <=> L-Glutamate + NADH + H+ (R00707, EC 1.2.1.88). Catalysed by RHH-type transcriptional regulator, proline utilization regulon repressor / proline dehydrogenase / delta 1-pyrroline-5-carboxylate dehydrogenase: putA (E0E05_11950).
(S)-1-Pyrroline-5-carboxylate <=> L-Glutamate. (S)-1-Pyrroline-5-carboxylate + NADP+ + 2 H2O <=> L-Glutamate + NADPH + H+ (R00708, EC 1.2.1.88). Catalysed by RHH-type transcriptional regulator, proline utilization regulon repressor / proline dehydrogenase / delta 1-pyrroline-5-carboxylate dehydrogenase: putA.
Pyruvate => L-Alanine. L-Alanine + NAD+ + H2O <=> Pyruvate + Ammonia + NADH + H+ (R00396, EC 1.4.1.1). Catalysed by alanine dehydrogenase: ald (E0E05_07910).
L-Aspartate <=> Oxaloacetate. L-Aspartate + 2-Oxoglutarate <=> Oxaloacetate + L-Glutamate (R00355, EC 2.6.1.1). Catalysed by aspartate aminotransferase: E0E05_13480, E0E05_14950.
L-Aspartate => Oxaloacetate. L-Aspartate + H2O + Oxygen <=> Oxaloacetate + Ammonia + Hydrogen peroxide (R00357, EC 1.4.3.16). Catalysed by L-aspartate oxidase: E0E05_06280.
L-Aspartate <=> L-Asparagine. ATP + L-Aspartate + L-Glutamine + H2O <=> AMP + Diphosphate + L-Asparagine + L-Glutamate (R00578, EC 6.3.5.4). Catalysed by asparagine synthase (glutamine-hydrolysing): E0E05_15090, asnB (E0E05_10490).
L-Aspartate => N6-(1,2-Dicarboxyethyl)-AMP. GTP + IMP + L-Aspartate <=> GDP + Orthophosphate + N6-(1,2-Dicarboxyethyl)-AMP (R01135, EC 6.3.4.4). Catalysed by adenylosuccinate synthase: E0E05_14270.
N6-(1,2-Dicarboxyethyl)-AMP => Fumarate. N6-(1,2-Dicarboxyethyl)-AMP <=> Fumarate + AMP (R01083, EC 4.3.2.2). Catalysed by adenylosuccinate lyase: E0E05_10350.
L-Aspartate => N-Carbamoyl-L-aspartate. Carbamoyl phosphate + L-Aspartate <=> Orthophosphate + N-Carbamoyl-L-aspartate (R01397, EC 2.1.3.2). Catalysed by aspartate carbamoyltransferase catalytic subunit: E0E05_07425.
L-Aspartate => N-(L-Arginino)succinate. ATP + L-Citrulline + L-Aspartate <=> AMP + Diphosphate + N-(L-Arginino)succinate (R01954, EC 6.3.4.5). Catalysed by argininosuccinate synthase: E0E05_00635.
N-(L-Arginino)succinate => Fumarate. N-(L-Arginino)succinate <=> Fumarate + L-Arginine (R01086, EC 4.3.2.1). Catalysed by argininosuccinate lyase: argH (E0E05_00390).
